NAD Metabolism in Bacillus xerothermodurans ATCC 27380
Subsystem of EMBL GEMs Bacillus xerothermodurans ATCC 27380, a genome-scale metabolic model of Bacillus xerothermodurans ATCC 27380. It holds 4 reactions and 4 genes.
The model file names no subsystems; reactions are grouped by the subsystem or pathway that their identifiers have in BiGG, VMH, KEGG or MetaCyc, so a group may be only a fragment of its pathway.

1. Nicotinamide ribonucleotide phosphohydrolase, EC 3.1.3.5
   H2O + NMN -> Phosphate + N Ribosylnicotinamide C11H15N2O5  (cytosol)
   Genes: WP_089199595.1 or WP_089199640.1

2. Purine nucleoside phosphorylase, EC 2.4.2.1
   Phosphate + N Ribosylnicotinamide C11H15N2O5 <-> H+ + Nicotinamide + Alpha-D-Ribose 1-phosphate  (cytosol)
   Genes: WP_089199151.1 or WP_089199152.1

3. Nicotinate D-ribonucleotide synthase (ATP), EC 2.7.1.173
   ATP + Nicotinate D-ribonucleoside -> ADP + H+ + Nicotinate D-ribonucleotide  (cytosol)
   Genes: WP_089199640.1

4. 5'-nucleotidase, EC 3.1.3.5
   H2O + Nicotinate D-ribonucleotide -> Phosphate + Nicotinate D-ribonucleoside  (cytosol)
   Genes: WP_089199595.1

Genes: WP_089199640.1, WP_089199595.1, WP_089199151.1, WP_089199152.1